Pathway: Fatty acid biosynthesis - Erysipelotrichaceae bacterium I46
KEGG pathway erb00061
Organism: Erysipelotrichaceae bacterium I46 (Prokaryotes > Bacteria > other Bacillota > unclassified Erysipelotrichaceae)
Derived from the reference map by orthology, which does not show that the pathway is active here.
Class: Metabolism > Lipid metabolism

[Fatty acid biosynthesis, elongation (module M00083, complete in this genome)]
1) Acetyl-[acyl-carrier protein] + Malonyl-[acyl-carrier protein] => Acetoacetyl-[acp]. Acetyl-[acyl-carrier protein] + Malonyl-[acyl-carrier protein] <=> Acetoacetyl-[acp] + CO2 + Acyl-carrier protein (R04355, EC 2.3.1.179). Catalysed by 3-oxoacyl-[acyl-carrier-protein] synthase II: A4V01_17355.
2) Acetoacetyl-[acp] <=> (3R)-3-Hydroxybutanoyl-[acyl-carrier protein]. (3R)-3-Hydroxybutanoyl-[acyl-carrier protein] + NADP+ <=> Acetoacetyl-[acp] + NADPH + H+ (R04533, EC 1.1.1.100). Catalysed by 3-oxoacyl-[acyl-carrier protein] reductase: A4V01_17360.
3) (3R)-3-Hydroxybutanoyl-[acyl-carrier protein] <=> But-2-enoyl-[acyl-carrier protein]. (3R)-3-Hydroxybutanoyl-[acyl-carrier protein] <=> But-2-enoyl-[acyl-carrier protein] + H2O (R04428, EC 4.2.1.59). Catalysed by 3-hydroxyacyl-[acyl-carrier-protein] dehydratase: A4V01_17350.
4) But-2-enoyl-[acyl-carrier protein] <=> Butyryl-[acp]. Butyryl-[acp] + NAD+ <=> But-2-enoyl-[acyl-carrier protein] + NADH + H+ (R04429, EC 1.3.1.9). Catalysed by enoyl-[acyl-carrier protein] reductase II: A4V01_17375.
5) Butyryl-[acp] + Malonyl-[acyl-carrier protein] => 3-Oxohexanoyl-[acp]. Butyryl-[acp] + Malonyl-[acyl-carrier protein] <=> 3-Oxohexanoyl-[acp] + CO2 + Acyl-carrier protein (R04952, EC 2.3.1.179). Catalysed by 3-oxoacyl-[acyl-carrier-protein] synthase II: A4V01_17355.
6) 3-Oxohexanoyl-[acp] <=> (3R)-3-Hydroxyhexanoyl-[acyl-carrier protein]. (3R)-3-Hydroxyhexanoyl-[acyl-carrier protein] + NADP+ <=> 3-Oxohexanoyl-[acp] + NADPH + H+ (R04953, EC 1.1.1.100). Catalysed by 3-oxoacyl-[acyl-carrier protein] reductase: A4V01_17360.
7) (3R)-3-Hydroxyhexanoyl-[acyl-carrier protein] <=> trans-Hex-2-enoyl-[acp]. (3R)-3-Hydroxyhexanoyl-[acyl-carrier protein] <=> trans-Hex-2-enoyl-[acp] + H2O (R04954, EC 4.2.1.59). Catalysed by 3-hydroxyacyl-[acyl-carrier-protein] dehydratase: A4V01_17350.
8) trans-Hex-2-enoyl-[acp] <=> Hexanoyl-[acp]. Hexanoyl-[acp] + NAD+ <=> trans-Hex-2-enoyl-[acp] + NADH + H+ (R04955, EC 1.3.1.9). Catalysed by enoyl-[acyl-carrier protein] reductase II: A4V01_17375.
9) Hexanoyl-[acp] + Malonyl-[acyl-carrier protein] => 3-Oxooctanoyl-[acp]. Hexanoyl-[acp] + Malonyl-[acyl-carrier protein] <=> 3-Oxooctanoyl-[acp] + CO2 + Acyl-carrier protein (R04957, EC 2.3.1.179). Catalysed by 3-oxoacyl-[acyl-carrier-protein] synthase II: A4V01_17355.
10) 3-Oxooctanoyl-[acp] <=> (3R)-3-Hydroxyoctanoyl-[acyl-carrier protein]. (3R)-3-Hydroxyoctanoyl-[acyl-carrier protein] + NADP+ <=> 3-Oxooctanoyl-[acp] + NADPH + H+ (R04536, EC 1.1.1.100). Catalysed by 3-oxoacyl-[acyl-carrier protein] reductase: A4V01_17360.
11) (3R)-3-Hydroxyoctanoyl-[acyl-carrier protein] <=> trans-Oct-2-enoyl-[acp]. (3R)-3-Hydroxyoctanoyl-[acyl-carrier protein] <=> trans-Oct-2-enoyl-[acp] + H2O (R04537, EC 4.2.1.59). Catalysed by 3-hydroxyacyl-[acyl-carrier-protein] dehydratase: A4V01_17350.
12) trans-Oct-2-enoyl-[acp] <=> Octanoyl-[acp]. Octanoyl-[acp] + NAD+ <=> trans-Oct-2-enoyl-[acp] + NADH + H+ (R04958, EC 1.3.1.9). Catalysed by enoyl-[acyl-carrier protein] reductase II: A4V01_17375.
13) Octanoyl-[acp] + Malonyl-[acyl-carrier protein] => 3-Oxodecanoyl-[acp]. Octanoyl-[acp] + Malonyl-[acyl-carrier protein] <=> 3-Oxodecanoyl-[acp] + CO2 + Acyl-carrier protein (R04960, EC 2.3.1.179). Catalysed by 3-oxoacyl-[acyl-carrier-protein] synthase II: A4V01_17355.
14) 3-Oxodecanoyl-[acp] <=> (3R)-3-Hydroxydecanoyl-[acyl-carrier protein]. (3R)-3-Hydroxydecanoyl-[acyl-carrier protein] + NADP+ <=> 3-Oxodecanoyl-[acp] + NADPH (R04534, EC 1.1.1.100). Catalysed by 3-oxoacyl-[acyl-carrier protein] reductase: A4V01_17360.
15) (3R)-3-Hydroxydecanoyl-[acyl-carrier protein] <=> trans-Dec-2-enoyl-[acp]. (3R)-3-Hydroxydecanoyl-[acyl-carrier protein] <=> trans-Dec-2-enoyl-[acp] + H2O (R04535, EC 4.2.1.59). Catalysed by 3-hydroxyacyl-[acyl-carrier-protein] dehydratase: A4V01_17350.
16) trans-Dec-2-enoyl-[acp] <=> Decanoyl-[acp]. Decanoyl-[acp] + NAD+ <=> trans-Dec-2-enoyl-[acp] + NADH + H+ (R04961, EC 1.3.1.9). Catalysed by enoyl-[acyl-carrier protein] reductase II: A4V01_17375.
17) Decanoyl-[acp] + Malonyl-[acyl-carrier protein] => 3-Oxododecanoyl-[acp]. Decanoyl-[acp] + Malonyl-[acyl-carrier protein] <=> 3-Oxododecanoyl-[acp] + CO2 + Acyl-carrier protein (R04963, EC 2.3.1.179). Catalysed by 3-oxoacyl-[acyl-carrier-protein] synthase II: A4V01_17355.
18) 3-Oxododecanoyl-[acp] <=> (3R)-3-Hydroxydodecanoyl-[acyl-carrier protein]. (3R)-3-Hydroxydodecanoyl-[acyl-carrier protein] + NADP+ <=> 3-Oxododecanoyl-[acp] + NADPH + H+ (R04964, EC 1.1.1.100). Catalysed by 3-oxoacyl-[acyl-carrier protein] reductase: A4V01_17360.
19) (3R)-3-Hydroxydodecanoyl-[acyl-carrier protein] <=> trans-Dodec-2-enoyl-[acp]. (3R)-3-Hydroxydodecanoyl-[acyl-carrier protein] <=> trans-Dodec-2-enoyl-[acp] + H2O (R04965, EC 4.2.1.59). Catalysed by 3-hydroxyacyl-[acyl-carrier-protein] dehydratase: A4V01_17350.
20) trans-Dodec-2-enoyl-[acp] <=> Dodecanoyl-[acyl-carrier protein]. Dodecanoyl-[acyl-carrier protein] + NAD+ <=> trans-Dodec-2-enoyl-[acp] + NADH + H+ (R04724, EC 1.3.1.9). Catalysed by enoyl-[acyl-carrier protein] reductase II: A4V01_17375.
21) Dodecanoyl-[acyl-carrier protein] + Malonyl-[acyl-carrier protein] => 3-Oxotetradecanoyl-[acp]. Dodecanoyl-[acyl-carrier protein] + Malonyl-[acyl-carrier protein] <=> 3-Oxotetradecanoyl-[acp] + CO2 + Acyl-carrier protein (R04726, EC 2.3.1.179). Catalysed by 3-oxoacyl-[acyl-carrier-protein] synthase II: A4V01_17355.
22) 3-Oxotetradecanoyl-[acp] <=> (3R)-3-Hydroxytetradecanoyl-[acyl-carrier protein]. (3R)-3-Hydroxytetradecanoyl-[acyl-carrier protein] + NADP+ <=> 3-Oxotetradecanoyl-[acp] + NADPH + H+ (R04566, EC 1.1.1.100). Catalysed by 3-oxoacyl-[acyl-carrier protein] reductase: A4V01_17360.
23) (3R)-3-Hydroxytetradecanoyl-[acyl-carrier protein] <=> trans-Tetradec-2-enoyl-[acp]. (3R)-3-Hydroxytetradecanoyl-[acyl-carrier protein] <=> trans-Tetradec-2-enoyl-[acp] + H2O (R04568, EC 4.2.1.59). Catalysed by 3-hydroxyacyl-[acyl-carrier-protein] dehydratase: A4V01_17350.
24) trans-Tetradec-2-enoyl-[acp] <=> Tetradecanoyl-[acp]. Tetradecanoyl-[acp] + NAD+ <=> trans-Tetradec-2-enoyl-[acp] + NADH + H+ (R04966, EC 1.3.1.9). Catalysed by enoyl-[acyl-carrier protein] reductase II: A4V01_17375.
25) Tetradecanoyl-[acp] + Malonyl-[acyl-carrier protein] => 3-Oxohexadecanoyl-[acp]. Tetradecanoyl-[acp] + Malonyl-[acyl-carrier protein] <=> 3-Oxohexadecanoyl-[acp] + CO2 + Acyl-carrier protein (R04968, EC 2.3.1.179). Catalysed by 3-oxoacyl-[acyl-carrier-protein] synthase II: A4V01_17355.
26) 3-Oxohexadecanoyl-[acp] <=> (3R)-3-Hydroxypalmitoyl-[acyl-carrier protein]. (3R)-3-Hydroxypalmitoyl-[acyl-carrier protein] + NADP+ <=> 3-Oxohexadecanoyl-[acp] + NADPH + H+ (R04543, EC 1.1.1.100). Catalysed by 3-oxoacyl-[acyl-carrier protein] reductase: A4V01_17360.
27) (3R)-3-Hydroxypalmitoyl-[acyl-carrier protein] <=> trans-Hexadec-2-enoyl-[acp]. (3R)-3-Hydroxypalmitoyl-[acyl-carrier protein] <=> trans-Hexadec-2-enoyl-[acp] + H2O (R04544, EC 4.2.1.59). Catalysed by 3-hydroxyacyl-[acyl-carrier-protein] dehydratase: A4V01_17350.
28) trans-Hexadec-2-enoyl-[acp] <=> Hexadecanoyl-[acp]. Hexadecanoyl-[acp] + NAD+ <=> trans-Hexadec-2-enoyl-[acp] + NADH + H+ (R04969, EC 1.3.1.9). Catalysed by enoyl-[acyl-carrier protein] reductase II: A4V01_17375.

[Fatty acid biosynthesis, initiation (module M00082, complete in this genome)]
1) Acetyl-CoA <=> Malonyl-CoA. ATP + Acetyl-CoA + HCO3- <=> ADP + Orthophosphate + Malonyl-CoA (R00742, EC 6.4.1.2). Catalysed by acetyl-CoA carboxylase, biotin carboxylase subunit: A4V01_17395; acetyl-CoA carboxylase carboxyl transferase subunit alpha: A4V01_17385; acetyl-CoA carboxylase carboxyl transferase subunit beta: A4V01_17390; acetyl-CoA carboxylase biotin carboxyl carrier protein: A4V01_17400.
2) Malonyl-CoA => Malonyl-[acyl-carrier protein]. Malonyl-CoA + Acyl-carrier protein <=> CoA + Malonyl-[acyl-carrier protein] (R01626, EC 2.3.1.39). Catalysed by [acyl-carrier-protein] S-malonyltransferase: A4V01_17365.
3) From the substrate of step 1: Acetyl-CoA => Acetyl-[acyl-carrier protein]. Reaction R01624. No gene is listed for this step.
4) Acetyl-[acyl-carrier protein] + Malonyl-[acyl-carrier protein] => Acetoacetyl-[acp]. Reaction R04355 (A4V01_17355), as in step 1 of module M00083.
* Alternative to steps 3-4: Acetyl-CoA + Malonyl-[acyl-carrier protein] => Acetoacetyl-[acp]. Acetyl-CoA + Malonyl-[acyl-carrier protein] <=> Acetoacetyl-[acp] + CoA + CO2 (R10707, EC 2.3.1.180). Catalysed by 3-oxoacyl-[acyl-carrier-protein] synthase III: A4V01_17380.

[Further reactions]
* Acyl-[acyl-carrier protein] + Malonyl-[acyl-carrier protein] => 3-Oxoacyl-[acyl-carrier protein]. Acyl-[acyl-carrier protein] + Malonyl-[acyl-carrier protein] <=> 3-Oxoacyl-[acyl-carrier protein] + CO2 + Acyl-carrier protein (R02768, EC 2.3.1.179). Catalysed by 3-oxoacyl-[acyl-carrier-protein] synthase II: A4V01_17355.
* 3-Oxoacyl-[acyl-carrier protein] <=> (3R)-3-Hydroxyacyl-[acyl-carrier protein]. (3R)-3-Hydroxyacyl-[acyl-carrier protein] + NADP+ <=> 3-Oxoacyl-[acyl-carrier protein] + NADPH + H+ (R02767, EC 1.1.1.100). Catalysed by 3-oxoacyl-[acyl-carrier protein] reductase: A4V01_17360.
* (3R)-3-Hydroxyacyl-[acyl-carrier protein] <=> trans-2,3-Dehydroacyl-[acyl-carrier protein]. (3R)-3-Hydroxyacyl-[acyl-carrier protein] <=> trans-2,3-Dehydroacyl-[acyl-carrier protein] + H2O (R10208, EC 4.2.1.59). Catalysed by 3-hydroxyacyl-[acyl-carrier-protein] dehydratase: A4V01_17350.
* trans-2,3-Dehydroacyl-[acyl-carrier protein] <=> Acyl-[acyl-carrier protein]. Acyl-[acyl-carrier protein] + NAD+ <=> trans-2,3-Dehydroacyl-[acyl-carrier protein] + NADH + H+ (R01403, EC 1.3.1.9). Catalysed by enoyl-[acyl-carrier protein] reductase II: A4V01_17375.
* Hexadecanoyl-[acp] + Malonyl-[acyl-carrier protein] => 3-Oxostearoyl-[acp]. Hexadecanoyl-[acp] + Malonyl-[acyl-carrier protein] <=> 3-Oxostearoyl-[acp] + Acyl-carrier protein + CO2 (R07762, EC 2.3.1.179). Catalysed by 3-oxoacyl-[acyl-carrier-protein] synthase II: A4V01_17355.
* 3-Oxostearoyl-[acp] <=> (3R)-3-Hydroxyoctadecanoyl-[acyl-carrier protein]. 3-Oxostearoyl-[acp] + NADPH + H+ <=> (3R)-3-Hydroxyoctadecanoyl-[acyl-carrier protein] + NADP+ (R07763, EC 1.1.1.100). Catalysed by 3-oxoacyl-[acyl-carrier protein] reductase: A4V01_17360.
* (3R)-3-Hydroxyoctadecanoyl-[acyl-carrier protein] <=> (2E)-Octadecenoyl-[acp]. (3R)-3-Hydroxyoctadecanoyl-[acyl-carrier protein] <=> (2E)-Octadecenoyl-[acp] + H2O (R07764, EC 2.3.1.-, 4.2.1.-). Catalysed by 3-hydroxyacyl-[acyl-carrier-protein] dehydratase: A4V01_17350.
* (2E)-Octadecenoyl-[acp] <=> Octadecanoyl-[acyl-carrier protein]. (2E)-Octadecenoyl-[acp] + NADH + H+ <=> Octadecanoyl-[acyl-carrier protein] + NAD+ (R07765, EC 1.3.1.9). Catalysed by enoyl-[acyl-carrier protein] reductase II: A4V01_17375.

[Other genes on the map]
* A4V01_17405: acyl carrier protein [K02078]

[Modules complete in this genome]
* Fatty acid biosynthesis, initiation (M00082)
* Fatty acid biosynthesis, elongation (M00083)
